EMBL GEMs Helicobacter pametensis ATCC 51478: Tyrosine, Tryptophan, and Phenylalanine Metabolism
Organism: Helicobacter pametensis ATCC 51478
12 reactions and 10 genes.
The model file names no subsystems; reactions are grouped by the subsystem or pathway that their identifiers have in BiGG, VMH, KEGG or MetaCyc, so a group may be only a fragment of its pathway.

1. 3-deoxy-D-arabino-heptulosonate 7-phosphate synthetase (DDPA), EC 2.5.1.54
   D-Erythrose 4-phosphate + H2O + Phosphoenolpyruvate => 2-Dehydro-3-deoxy-D-arabino-heptonate 7-phosphate + Phosphate  (cytosol)
   Genes: WP_084340132.1

2. 3-dehydroquinate synthase (DHQS), EC 4.2.3.4
   2-Dehydro-3-deoxy-D-arabino-heptonate 7-phosphate => 3-Dehydroquinate + Phosphate  (cytosol)
   Genes: WP_027327779.1

3. 3-dehydroquinate dehydratase, irreversible (DHQTi), EC 4.2.1.10
   3-Dehydroquinate => 3-Dehydroshikimate + H2O  (cytosol)
   Genes: WP_027326844.1

4. Shikimate dehydrogenase (SHK3Dr), EC 1.1.1.282
   3-Dehydroshikimate + H+ + NADPH <=> NADP+ + Shikimate  (cytosol)
   Genes: WP_051420584.1

5. Shikimate kinase (SHKK), EC 2.7.1.71
   ATP + Shikimate => ADP + H+ + Shikimate 5-phosphate  (cytosol)
   Genes: WP_027326707.1

6. 3-phosphoshikimate 1-carboxyvinyltransferase (PSCVT), EC 2.5.1.19
   Phosphoenolpyruvate + Shikimate 5-phosphate <=> 5-O-(1-Carboxyvinyl)-3-phosphoshikimate + Phosphate  (cytosol)
   Genes: WP_034584091.1

7. Chorismate synthase (CHORS), EC 4.2.3.5
   5-O-(1-Carboxyvinyl)-3-phosphoshikimate => Chorismate + Phosphate  (cytosol)
   Genes: WP_027327219.1

8. Chorismate mutase (CHORM), EC 5.4.99.5
   Chorismate => Prephenate  (cytosol)
   Genes: WP_027327260.1

9. Prephenate dehydrogenase (PPND), EC 1.3.1.12
   NAD+ + Prephenate => 3-(4-Hydroxyphenyl)pyruvate + CO2 + NADH  (cytosol)

10. Tyrosine transaminase (TYRTA), EC 2.6.1.1, 2.6.1.5, 2.6.1.57
   2-Oxoglutarate + L-Tyrosine <=> 3-(4-Hydroxyphenyl)pyruvate + L-Glutamate  (cytosol)
   Genes: WP_027327498.1

11. Phenylalanine transaminase (PHETA1), EC 2.6.1.9
   2-Oxoglutarate + L-Phenylalanine <=> L-Glutamate + Phenylpyruvate  (cytosol)
   Genes: WP_027327452.1 or WP_027327498.1

12. Indolepyruvate ferredoxin oxidoreductase (phenylpyvurate) (IOR2b)
   CoA + Phenylpyruvate + Ferredoxin (oxidized form 4:2) <=> CO2 + H+ + Phenylacetyl-CoA + Ferredoxin (reduced form 4:2)  (cytosol)